One subsystem of EMBL GEMs Spiroplasma litorale TN 1, a genome-scale metabolic model of Spiroplasma litorale TN 1: 38 reactions and 21 genes.
The model file names no subsystems; reactions are grouped by the subsystem or pathway that their identifiers have in BiGG, VMH, KEGG or MetaCyc, so a group may be only a fragment of its pathway.

1. Biotin synthase (ala-L producing)
   L-Cysteine + Dethiobiotin → L-Alanine + Biotin + 2 H+  (cytosol)

2. Biotin synthase, EC 2.8.1.6
   Dethiobiotin + 2 Sulfur ⇌ Biotin + Hydrogen sulfide  (cytosol)

3. Dihydrofolate synthase, EC 6.3.2.17
   ATP + Dihydropteroate + L-Glutamate → ADP + 7,8-Dihydrofolate + H+ + Phosphate  (cytosol)
   Genes: WP_075057826.1

4. Dihydrofolate reductase, EC 1.5.1.3
   7,8-Dihydrofolate + H+ + NADPH ⇌ NADP+ + 5,6,7,8-Tetrahydrofolate  (cytosol)
   Genes: WP_075058023.1

5. 1-deoxy-D-xylulose 5-phosphate synthase, EC 2.2.1.7
   Glyceraldehyde 3-phosphate + H+ + Pyruvate → CO2 + 1-deoxy-D-xylulose 5-phosphate  (cytosol)
   Genes: WP_075058226.1

6. 1-deoxy-D-xylulose reductoisomerase, EC 1.1.1.267
   1-deoxy-D-xylulose 5-phosphate + H+ + NADPH → 2-C-methyl-D-erythritol 4-phosphate + NADP+  (cytosol)
   Genes: WP_075058029.1

7. 2-C-methyl-D-erythritol 4-phosphate cytidylyltransferase, EC 2.7.7.60
   2-C-methyl-D-erythritol 4-phosphate + CTP + H+ → 4-(cytidine 5'-diphospho)-2-C-methyl-D-erythritol + Diphosphate  (cytosol)
   Genes: WP_075058762.1 or WP_083433307.1

8. 4-(cytidine 5'-diphospho)-2-C-methyl-D-erythritol kinase, EC 2.7.1.148
   4-(cytidine 5'-diphospho)-2-C-methyl-D-erythritol + ATP → 2-phospho-4-(cytidine 5'-diphospho)-2-C-methyl-D-erythritol + ADP + H+  (cytosol)
   Genes: WP_075058786.1

9. 2-C-methyl-D-erythritol 2,4-cyclodiphosphate synthase, EC 4.6.1.12
   2-phospho-4-(cytidine 5'-diphospho)-2-C-methyl-D-erythritol → 2-C-methyl-D-erythritol 2,4-cyclodiphosphate + CMP  (cytosol)
   Genes: WP_075058762.1

10. 2C-methyl-D-erythritol 2,4 cyclodiphosphate dehydratase
   2-C-methyl-D-erythritol 2,4-cyclodiphosphate + NADH → 1-hydroxy-2-methyl-2-(E)-butenyl 4-diphosphate + H2O + NAD+  (cytosol)
   Genes: WP_075058553.1

11. 1-hydroxy-2-methyl-2-(E)-butenyl 4-diphosphate reductase (dmpp), EC 1.17.1.2
   H+ + 1-hydroxy-2-methyl-2-(E)-butenyl 4-diphosphate + NADH → Dimethylallyl diphosphate + H2O + NAD+  (cytosol)
   Genes: WP_075057985.1 or WP_075058049.1

12. Dimethylallyltranstransferase, EC 2.5.1.1
   Dimethylallyl diphosphate + Isopentenyl diphosphate → Geranyl diphosphate + Diphosphate  (cytosol)

13. Geranyltranstransferase, EC 2.5.1.10
   Geranyl diphosphate + Isopentenyl diphosphate → Farnesyl diphosphate + Diphosphate  (cytosol)

14. Heme O synthase, EC 2.5.1.-
   Farnesyl diphosphate + H2O + Protoheme → Heme O + Diphosphate  (cytosol)

15. Octaprenyl pyrophosphate synthase, EC 2.5.1.90
   Farnesyl diphosphate + 5 Isopentenyl diphosphate → All-trans-Octaprenyl diphosphate + 5 Diphosphate  (cytosol)

16. 1,4-dihydroxy-2-naphthoate octaprenyltransferase
   1,4-Dihydroxy-2-naphthoate + All-trans-Octaprenyl diphosphate → 2-Demethylmenaquinone 8 + CO2 + H+ + Diphosphate  (cytosol)

17. 1-hydroxy-2-methyl-2-(E)-butenyl 4-diphosphate reductase (ipdp), EC 1.17.1.2
   H+ + 1-hydroxy-2-methyl-2-(E)-butenyl 4-diphosphate + NADH → H2O + Isopentenyl diphosphate + NAD+  (cytosol)
   Genes: WP_075057985.1 or WP_075058049.1

18. GDP diphosphokinase, EC 2.7.6.5
   ATP + GDP → AMP + H+ + Guanosine 3',5'-bis(diphosphate)  (cytosol)
   Genes: WP_075058821.1

19. Guanosine-3',5'-bis(diphosphate) 3'-diphosphatase, EC 3.1.7.2
   H2O + Guanosine 3',5'-bis(diphosphate) → GDP + Diphosphate  (cytosol)

20. GTP cyclohydrolase I, EC 3.5.4.16
   GTP + H2O → 2-Amino-4-hydroxy-6-(erythro-1,2,3-trihydroxypropyl)dihydropteridine triphosphate + Formate + H+  (cytosol)

21. GTP diphosphokinase, EC 2.7.6.5
   ATP + GTP → AMP + Guanosine 3'-diphosphate 5'-triphosphate + H+  (cytosol)
   Genes: WP_075058821.1

22. Guanosine 3'-diphosphate 5'-triphosphate 3'-diphosphatase, EC 3.1.7.2
   Guanosine 3'-diphosphate 5'-triphosphate + H2O → GTP + Diphosphate  (cytosol)

23. NAD diphosphatase, EC 3.6.1.9
   H2O + NAD+ → AMP + 2 H+ + NMN  (cytosol)
   Genes: WP_075057871.1

24. Nicotinamide-nucleotide amidase, EC 3.5.1.42
   H2O + NMN → Ammonium + Nicotinate D-ribonucleotide  (cytosol)

25. NAD kinase, EC 2.7.1.23
   ATP + NAD+ → ADP + H+ + NADP+  (cytosol)
   Genes: WP_075058580.1

26. NAD synthase (nh3), EC 6.3.1.5
   ATP + Deamino-NAD+ + Ammonium → AMP + H+ + NAD+ + Diphosphate  (cytosol)
   Genes: WP_083433374.1

27. Naphthoate synthase, EC 4.1.3.36
   O-Succinylbenzoyl-CoA → CoA + 1,4-Dihydroxy-2-naphthoate  (cytosol)

28. Pantothenate kinase, EC 2.7.1.33
   ATP + (R)-Pantothenate → D-4'-Phosphopantothenate + ADP + H+  (cytosol)
   Genes: WP_075058133.1

29. Phosphopantothenate-cysteine ligase, EC 6.3.2.5
   D-4'-Phosphopantothenate + CTP + L-Cysteine → N-((R)-4-Phosphopantothenoyl)-L-cysteine + CMP + H+ + Diphosphate  (cytosol)
   Genes: WP_075058153.1

30. Phosphopantothenoylcysteine decarboxylase, EC 4.1.1.36
   N-((R)-4-Phosphopantothenoyl)-L-cysteine + H+ → CO2 + Pantetheine 4'-phosphate  (cytosol)
   Genes: WP_075058153.1

31. Pantetheine-phosphate adenylyltransferase, EC 2.7.7.3
   ATP + H+ + Pantetheine 4'-phosphate → Dephospho-CoA + Diphosphate  (cytosol)
   Genes: WP_075058813.1

32. Dephospho-CoA kinase, EC 2.7.1.24
   ATP + Dephospho-CoA → ADP + CoA + H+  (cytosol)

33. Riboflavin kinase, EC 2.7.1.26
   ATP + Riboflavin → ADP + FMN + H+  (cytosol)
   Genes: WP_075058231.1

34. FMN adenylyltransferase, EC 2.7.7.2
   ATP + FMN + H+ → FAD + Diphosphate  (cytosol)
   Genes: WP_075058231.1

35. Thiamine kinase, EC 2.7.1.89
   ATP + Thiamin → ADP + H+ + Thiamin monophosphate  (cytosol)

36. Thiamine-phosphate kinase, EC 2.7.4.16
   ATP + Thiamin monophosphate → ADP + Thiamine diphosphate  (cytosol)
   Genes: WP_075057919.1

37. Pyridoxal kinase, EC 2.7.1.35
   ATP + Pyridoxal → ADP + H+ + Pyridoxal 5'-phosphate  (cytosol)

38. Pyridoxal 5-phosphate phosphatase, EC 3.1.3.74
   H2O + Pyridoxal 5'-phosphate → Phosphate + Pyridoxal  (cytosol)
   Genes: WP_075057883.1 or WP_075058633.1

Subsystem: Cofactor and Prosthetic Group Biosynthesis